A KEGG organism pathway
Organism: Micromys minutus (European harvest mouse)
Genes are placed on KEGG's reference pathway by orthology. The organism may not use every step.
Only part of this genome's gene assignments is listed here.

Reactions
L-Glutamate => L-Glutamyl-tRNA(Glu). tRNA(Glu) + L-Glutamate + ATP <=> L-Glutamyl-tRNA(Glu) + Diphosphate + AMP (R05578, EC 6.1.1.17). Catalysed by glutamyl-tRNA synthetase: EARS2 (308417471).
Uroporphyrinogen III => Coproporphyrinogen III. Uroporphyrinogen III <=> Coproporphyrinogen III + 4 CO2 (R03197, EC 4.1.1.37). Catalysed by uroporphyrinogen decarboxylase: UROD (308424531).
Uroporphyrinogen I => Coproporphyrinogen I. Uroporphyrinogen I <=> Coproporphyrinogen I + 4 CO2 (R04972, EC 4.1.1.37). Catalysed by uroporphyrinogen decarboxylase: UROD.

The pathway described above: Porphyrin metabolism - Micromys minutus (European harvest mouse)
KEGG pathway mmiu00860
Class: Metabolism > Metabolism of cofactors and vitamins

Modules complete in this genome
Heme biosynthesis, animals and fungi, glycine => heme (M00868)
